Polypeptide chain elongation in Tepidimonas sediminis

Class: Protein biosynthesis. Proteins placed by automatic annotation (unreviewed entries).

Other members. Genes: efp (Tsedi_02127, A0A554WJW9)
